Pyrimidine catabolism in Peptostreptococcus russellii Calf135
Subsystem of AGORA2 Peptostreptococcus russellii Calf135, a genome-scale metabolic model of Peptostreptococcus russellii Calf135, version 2.01. It holds 10 reactions and 7 genes.
Reactions are grouped by the subsystem they have in other AGORA2 strains.

1. Dihydropyrimidinase (5, 6-Dihydrouracil), EC 3.5.2.2
   5,6-dihydrouracil + H2O → N-carbamoyl-beta-alaninate + H+  (cytoplasm)
   Genes: BMY82_RS09310 or BMY82_RS09105

2. B-Ureidopropionase, EC 3.5.1.6
   N-carbamoyl-beta-alaninate + H2O + 2 H+ → beta-alanine + CO2 + Ammonium  (cytoplasm)
   Genes: BMY82_RS09110

3. Dihydropyrimidinase (Dihydrothymine), EC 3.5.2.2
   5,6-dihydrothymine + H2O → 3-Ureidoisobutyrate + H+  (cytoplasm)
   Genes: BMY82_RS09105 or BMY82_RS09310

4. Beta-Ureidopropionase (D-3-Amino-Isobutanoate Forming)
   3-Ureidoisobutyrate + H2O + 2 H+ → D-3-Amino-isobutanoate + CO2 + Ammonium  (cytoplasm)
   Genes: BMY82_RS09110

5. Dihydrothymin Dehydrogenase (NADP), EC 1.3.1.2
   5,6-dihydrothymine + NADP+ ⇌ H+ + NADPH + Thymine  (cytoplasm)
   Genes: BMY82_RS08465

6. dihydrouracil dehydrogenase (NADP) irreversible
   5,6-dihydrouracil + NADP+ → H+ + NADPH + uracil  (cytoplasm)
   Genes: BMY82_RS08465

7. Pyrimidine-Nucleoside Phosphorylase (Uracil), EC 2.4.2.2, 2.4.2.3
   phosphate + Uridine ⇌ alpha-D-Ribose 1-phosphate + uracil  (cytoplasm)
   Genes: BMY82_RS02370

8. pyrimidine nucleoside phosphorylase cytosine, EC 2.4.2.2
   cytosine + alpha-D-Ribose 1-phosphate ⇌ Cytidine + phosphate  (cytoplasm)
   Genes: BMY82_RS02370

9. DUTP Diphosphatase, EC 3.6.1.-, 3.6.1.23, 3.6.1.9
   dUTP + H2O → dUMP + H+ + Diphosphate  (cytoplasm)
   Genes: BMY82_RS07780

10. P1,P4-Bis(5-nucleosyl)-tetraphosphate nucleotidohydrolase, EC 3.6.1.17
   H2O + P1,P4-Bis(5-uridyl) tetraphosphate; UppppU ⇌ 2 H+ + UMP + UTP  (cytoplasm)
   Genes: BMY82_RS01705